Glycine biosynthesis in Sinimarinibacterium flocculans

Class: Amino-acid biosynthesis. Proteins placed by automatic annotation (unreviewed entries).

Sub-pathway: glycine from L-serine
Step 1 of 1: glycine hydroxymethyltransferase (EC 2.1.2.1). Genes: glyA (C8D93_104197, A0A318EE82)
  (6R)-5,10-methylene-5,6,7,8-tetrahydrofolate + glycine + H2O = (6S)-5,6,7,8-tetrahydrofolate + L-serine [RHEA:15481]
